A KEGG organism pathway
Organism: Comamonas resistens (Prokaryotes > Bacteria > Betaproteobacteria > Comamonas)
Derived from the reference map by orthology, which does not show that the pathway is active here.

[Reactions]
di-trans,poly-cis-Undecaprenyl diphosphate => di-trans,poly-cis-Undecaprenyl phosphate. di-trans,poly-cis-Undecaprenyl diphosphate + H2O <=> di-trans,poly-cis-Undecaprenyl phosphate + Orthophosphate (R05627, EC 3.6.1.27). Catalysed by undecaprenyl-diphosphatase: QMY55_17435; undecaprenyl-diphosphatase: QMY55_23635, QMY55_23645.

This pathway is Teichoic acid biosynthesis - Comamonas resistens.
KEGG pathway crj00552
Class: Metabolism > Glycan biosynthesis and metabolism
